L-isoleucine biosynthesis in Legionella israelensis

Class: Amino-acid biosynthesis. Proteins placed by automatic annotation (unreviewed entries).

Sub-pathway: L-isoleucine from 2-oxobutanoate
Step 4 of 4: branched-chain-amino-acid transaminase (EC 2.6.1.42). Genes: ala_2 (Lisr_2137, A0A0W0VED6)
  L-isoleucine + 2-oxoglutarate = (S)-3-methyl-2-oxopentanoate + L-glutamate [RHEA:24801]
  L-leucine + 2-oxoglutarate = 4-methyl-2-oxopentanoate + L-glutamate [RHEA:18321]
  L-valine + 2-oxoglutarate = 3-methyl-2-oxobutanoate + L-glutamate [RHEA:24813]
